Organism: Yamadazyma tenuis ATCC 10573. Proteins placed by automatic annotation (unreviewed entries).

Other members. Genes: CANTEDRAFT_115896 (G3B908)

Pathway: S-adenosylmethioninamine biosynthesis (amine and polyamine biosynthesis) in Yamadazyma tenuis ATCC 10573.
